Alpha-ribazole biosynthesis in Embleya scabrispora

Class: Nucleoside biosynthesis. Proteins placed by automatic annotation (unreviewed entries).

Sub-pathway: alpha-ribazole from 5,6-dimethylbenzimidazole
Step 1 of 2: nicotinate-nucleotide--dimethylbenzimidazole phosphoribosyltransferase (EC 2.4.2.21). Genes: B4N89_21810 (A0A1T3P2M4), cobT (B4N89_28520, A0A1T3P8H8)
  5,6-dimethylbenzimidazole + nicotinate beta-D-ribonucleotide = alpha-ribazole 5'-phosphate + nicotinate + H(+) [RHEA:11196]
